Pyruvate metabolism in Pelagibaca abyssi JLT2014
Subsystem of EMBL GEMs Pelagibaca abyssi JLT2014, a genome-scale metabolic model of Pelagibaca abyssi JLT2014. It holds 11 reactions and 12 genes.
The model file names no subsystems; reactions are grouped by the subsystem or pathway that their identifiers have in BiGG, VMH, KEGG or MetaCyc, so a group may be only a fragment of its pathway.

1. Acetate kinase (ACKr), EC 2.7.2.15
   Acetate + ATP <-> Acetyl phosphate + ADP  (cytosol)
   Genes: WP_076702860.1

2. Phosphotransacetylase (PTAr), EC 2.3.1.8
   Acetyl-CoA + Phosphate <-> Acetyl phosphate + CoA  (cytosol)
   Genes: WP_076706013.1

3. Acetyl-CoA synthetase (ACS), EC 6.2.1.1
   Acetate + ATP + CoA -> Acetyl-CoA + AMP + Diphosphate  (cytosol)
   Genes: WP_076695687.1 or WP_076703097.1 or WP_083716930.1

4. Succinyl-CoA:acetate CoA transferase (SUCOAACTr), EC 2.8.3.18
   Acetate + Succinyl-CoA <-> Acetyl-CoA + Succinate  (cytosol)
   Genes: WP_076706038.1

5. Aldose reductase (acetol) (ALR3)
   Acetol + H+ + NADPH -> (S)-Propane-1,2-diol + NADP+  (cytosol)

6. D-Lactaldehyde NAD+ oxidoreductase (glutathione-formylating) (LALDO)
   Reduced glutathione + D-Lactaldehyde + NAD+ <-> H+ + (R)-S-Lactoylglutathione + NADH  (cytosol)
   Genes: WP_076694440.1

7. D-lactate dehydrogenase (LDH_D), EC 1.1.1.28
   D-Lactate + NAD+ <-> H+ + NADH + Pyruvate  (cytosol)

8. L LACD (L_LACD)
   L-Lactate + 2 Ferricytochrome c -> Pyruvate + 2 Ferrocytochrome c C42H53FeN8O6S2  (cytosol)
   Genes: WP_076694681.1

9. Oxaloacetate decarboxylase (OAADC), EC 4.1.1.3
   H+ + Oxaloacetate -> CO2 + Pyruvate  (cytosol)
   Genes: WP_076706100.1

10. Alcohol dehydrogenase  reverse rxn  acetaldehyde   ethanol (ALCD2ir), EC 1.1.1.71
   Acetaldehyde + H+ + NADH -> Ethanol + NAD+  (cytosol)
   Genes: WP_076694825.1 or WP_076701870.1 or WP_076702303.1

11. Alcohol dehydrogenase (ethanol) (ALCD2x), EC 1.1.1.71
   Ethanol + NAD+ <-> Acetaldehyde + H+ + NADH  (cytosol)
   Genes: WP_076694440.1 or WP_076694825.1 or WP_076701870.1 or WP_076702303.1